Organism: Miscanthus sinensis
Source: MapMan bin assignment (PLAZA 5.0)

Subgroup 1 (5):
Misin05G004100, Misin15G205500, Misin02G412000, MisinT269800, Misin02G391900

Subgroup 2 (6):
Misin07G510600, Misin08G289400, Misin18G014800, Misin18G085200, Misin19G021100, Misin19G082200

MapMan bin: Protein modification > phosphorylation > TKL protein kinase superfamily > LRR-XIII protein kinase families
Identifier: 18.4.1.13
Parent bin: Protein modification > phosphorylation > TKL protein kinase superfamily
Child terms with annotated genes: Protein modification > phosphorylation > TKL protein kinase superfamily > LRR-XIII protein kinase families > protein kinase (LRR-XIIIa) (5); Protein modification > phosphorylation > TKL protein kinase superfamily > LRR-XIII protein kinase families > protein kinase (LRR-XIIIb) (6)
